Tetrahydrofolate biosynthesis in Tetzosporium hominis

Class: Cofactor biosynthesis. Proteins placed by automatic annotation (unreviewed entries).

Sub-pathway: 2-amino-4-hydroxy-6-hydroxymethyl-7,8-dihydropteridine diphosphate from 7,8-dihydroneopterin triphosphate
Step 3 of 4: dihydroneopterin aldolase (EC 4.1.2.25). Genes: folB (CF394_08275, A0A264W371)
  7,8-dihydroneopterin = 6-hydroxymethyl-7,8-dihydropterin + glycolaldehyde [RHEA:10540]
Step 4 of 4: 2-amino-4-hydroxy-6-hydroxymethyldihydropteridine diphosphokinase (EC 2.7.6.3). Genes: folK (CF394_08280, A0A264W384)
  6-hydroxymethyl-7,8-dihydropterin + ATP = (7,8-dihydropterin-6-yl)methyl diphosphate + AMP + H(+) [RHEA:11412]

Sub-pathway: 7,8-dihydrofolate from 2-amino-4-hydroxy-6-hydroxymethyl-7,8-dihydropteridine diphosphate and 4-aminobenzoate
Step 1 of 2: dihydropteroate synthase (EC 2.5.1.15). Genes: folP (CF394_08270, A0A264W381)
  (7,8-dihydropterin-6-yl)methyl diphosphate + 4-aminobenzoate = 7,8-dihydropteroate + diphosphate [RHEA:19949]

Sub-pathway: 5,6,7,8-tetrahydrofolate from 7,8-dihydrofolate
Step 1 of 1: dihydrofolate reductase (EC 1.5.1.3). Genes: CF394_04005 (A0A264W596)
  (6S)-5,6,7,8-tetrahydrofolate + NADP(+) = 7,8-dihydrofolate + NADPH + H(+) [RHEA:15009]
